Cyanoamino acid metabolism - Parvimonas parva
KEGG pathway ppag00460
Organism: Parvimonas parva (Prokaryotes > Bacteria > other Bacillota > Parvimonas)
Derived from the reference map by orthology, which does not show that the pathway is active here.
Only part of this genome's gene assignments is listed here.
Class: Metabolism > Metabolism of other amino acids

Reactions:
  L-Aspartate => L-Asparagine. ATP + L-Aspartate + Ammonia <=> AMP + Diphosphate + L-Asparagine (R00483, EC 6.3.1.1). Catalysed by aspartate--ammonia ligase: asnA (GAI15033_10260).
  L-Asparagine => L-Aspartate. L-Asparagine + H2O <=> L-Aspartate + Ammonia (R00485, EC 3.5.1.1). Catalysed by L-asparaginase: ansA (GAI15033_04630).
